Taurine and hypotaurine metabolism - Thermaerobacter composti
KEGG pathway tcp00430
Organism: Thermaerobacter composti (Prokaryotes > Bacteria > Clostridia > Thermaerobacter)
Derived from the reference map by orthology, which does not show that the pathway is active here.
Only part of this genome's gene assignments is listed here.
Class: Metabolism > Metabolism of other amino acids

## Reactions
  L-Glutamate => 2-Oxoglutarate. L-Glutamate + NAD+ + H2O <=> 2-Oxoglutarate + Ammonia + NADH + H+ (R00243, EC 1.4.1.2). Catalysed by glutamate dehydrogenase: Q5761_04205, Q5761_06665.
  Taurine => 5-L-Glutamyl-taurine. (5-L-Glutamyl)-peptide + Taurine <=> Peptide + 5-L-Glutamyl-taurine (R01687, EC 2.3.2.2). Catalysed by gamma-glutamyltranspeptidase / glutathione hydrolase: Q5761_07530.
  L-Alanine <=> Pyruvate. L-Alanine + NAD+ + H2O <=> Pyruvate + Ammonia + NADH + H+ (R00396, EC 1.4.1.1). Catalysed by alanine dehydrogenase: ald (Q5761_05670).
